Pathway: Olfactory transduction - Oryctolagus cuniculus (rabbit) (part 2 of 2)
KEGG pathway ocu04740
Organism: Oryctolagus cuniculus (rabbit) (Eukaryotes > Animals > Mammals > Lagomorpha)
Projected from a reference pathway through KEGG orthologs, so not all of it need apply to this organism.

[Genes]
- 100344546: olfactory receptor 1030-like [K04257]
- 100344592: olfactory receptor 4K1 [K04257]
- 100344612: olfactory receptor 1L3 [K04257]
- 100344634: olfactory receptor 5AS1 [K04257]
- 100344719: olfactory receptor 6C2-like [K04257]
- 100344756: olfactory receptor 6C75-like [K04257]
- 100344793: olfactory receptor 52K1-like [K04257]
- 100344800: olfactory receptor 5B3-like [K04257]
- 100344801: olfactory receptor 5AP2 [K04257]
- 100344844: olfactory receptor 4K15 [K04257]
- 100344874: LOW QUALITY PROTEIN: olfactory receptor 18-like [K04257]
- 100344888: olfactory receptor 1052-like [K04257]
- OR10C1 (100344915): olfactory receptor 10C1 [K04257]
- 100344957: olfactory receptor 1361-like [K04257]
- 100344978: LOW QUALITY PROTEIN: olfactory receptor 6C2-like [K04257]
- 100345016: olfactory receptor 6C74-like [K04257]
- 100345050: olfactory receptor 52K1-like [K04257]
- 100345055: olfactory receptor 5B3 isoform X1 [K04257]
- 100345056: olfactory receptor 5M10 [K04257]
- 100345099: olfactory receptor 4K15 [K04257]
- 100345101: olfactory receptor 4F15-like [K04257]
- 100345118: olfactory receptor 1361-like [K04257]
- 100345126: olfactory receptor 7A17-like [K04257]
- 100345129: olfactory receptor 18-like [K04257]
- 100345139: olfactory receptor 481-like [K04257]
- 100345141: olfactory receptor 1052-like [K04257]
- OR6P1 (100345175): olfactory receptor 6P1 [K04257]
- 100345200: regulator of G-protein signaling 2-like [K18154]
- 100345209: olfactory receptor 1361 [K04257]
- 100345228: olfactory receptor 6C4 [K04257]
- 100345265: olfactory receptor 49-like [K04257]
- 100345298: olfactory receptor 147-like [K04257]
- 100345302: olfactory receptor 52B4-like [K04257]
- 100345310: olfactory receptor 5M10-like [K04257]
- ANO2 (100345331): anoctamin-2 isoform X2 [K19497]
- 100345354: olfactory receptor 4K2 [K04257]
- 100345356: olfactory receptor 4F3/4F16/4F29-like [K04257]
- 100345381: olfactory receptor 7A5-like [K04257]
- 100345385: putative gustatory receptor clone PTE01 [K04257]
- 100345397: olfactory receptor 8I2 [K04257]
- 100345467: olfactory receptor 1361-like [K04257]
- CALML4 (100345526): calmodulin like 4 [K02183]
- OR10G6 (100345557): olfactory receptor 10G6 [K04257]
- 100345568: olfactory receptor 5AP2-like [K04257]
- 100345584: olfactory receptor 7E24-like [K04257]
- 100345609: olfactory receptor 4N2 [K04257]
- 100345611: olfactory receptor 4F3/4F16/4F29-like [K04257]
- 100345637: olfactory receptor 7A10-like [K04257]
- 100345684: olfactory receptor 2H2 [K04257]
- 100345807: olfactory receptor 2A1/2A42 [K04257]
- 100345816: olfactory receptor 10G9-like [K04257]
- 100345818: putative gustatory receptor clone PTE01 [K04257]
- 100345827: olfactory receptor 1019 [K04257]
- 100345868: olfactory receptor 4K2-like [K04257]
- 100345870: olfactory receptor 4F15-like [K04257]
- 100345888: olfactory receptor 1J1 [K04257]
- 100345895: putative olfactory receptor 7A2 [K04257]
- 100345910: olfactory receptor 491-like [K04257]
- 100345912: olfactory receptor 8H1-like [K04257]
- 100345989: olfactory receptor 8D4 [K04257]
- 100346067: olfactory receptor 10A7-like [K04257]
- 100346076: putative olfactory receptor 10D4 [K04257]
- 100346078: olfactory receptor 52P1-like [K04257]
- 100346082: olfactory receptor 52B4-like [K04257]
- 100346087: putative olfactory receptor 2B8 [K04257]
- 100346130: olfactory receptor 4K3 [K04257]
- 100346132: olfactory receptor 4F15-like [K04257]
- 100346171: olfactory receptor 508-like [K04257]
- 100346173: olfactory receptor 8H1-like [K04257]
- OR2H2 (100346202): olfactory receptor 2H2 [K04257]
- 100346328: olfactory receptor 5-like [K04257]
- 100346337: putative olfactory receptor 10D4 [K04257]
- 100346338: olfactory receptor 18 [K04257]
- 100346343: olfactory receptor 52B4-like [K04257]
- 100346346: olfactory receptor 5A1-like [K04257]
- 100346348: olfactory receptor 1013-like [K04257]
- 100346388: olfactory receptor 4N4C [K04257]
- 100346389: olfactory receptor 4K14-like [K04257]
- 100346412: olfactory receptor 7A17-like [K04257]
- 100346416: olfactory receptor 7E24-like [K04257]
- 100346428: olfactory receptor 8H1-like [K04257]
- 100346530: olfactory receptor 2A12 [K04257]
- 100346583: olfactory receptor 5 [K04257]
- 100346591: olfactory receptor 148-like [K04257]
- 100346593: putative gustatory receptor clone PTE01 [K04257]
- 100346594: olfactory receptor 52M1 [K04257]
- 100346598: olfactory receptor 51H1-like [K04257]
- 100346601: olfactory receptor 1440-like [K04257]
- 100346604: olfactory receptor 1013-like [K04257]
- OR4Q3 (100346645): olfactory receptor 4Q3-like [K04257]
- 100346664: olfactory receptor 1J4-like [K04257]
- 100346669: olfactory receptor 7A17-like [K04257]
- 100346685: olfactory receptor 8H1 [K04257]
- 100346789: LOW QUALITY PROTEIN: olfactory receptor 2A25 [K04257]
- 100346848: olfactory receptor 149 [K04257]
- 100346851: olfactory receptor 52I2-like [K04257]
- 100346855: olfactory receptor 52K1-like [K04257]
- 100346861: olfactory receptor 9G4-like [K04257]
- PDE1A (100346878): phosphodiesterase 1A [K13755; EC 3.1.4.17]
- 100346907: olfactory receptor 4K17 [K04257]
- 100346931: olfactory receptor 7E24-like [K04257]
- 100347104: olfactory receptor 10A7 [K04257]
- 100347112: putative olfactory receptor 10D3 [K04257]
- 100347114: olfactory receptor 7C2 [K04257]
- 100347119: olfactory receptor 52K1 [K04257]
- 100347125: olfactory receptor 1013-like [K04257]
- PDE1C (100347155): phosphodiesterase 1C [K13755; EC 3.1.4.17]
- 100347172: olfactory receptor 4N5-like [K04257]
- 100347193: olfactory receptor [K04257]
- 100347199: olfactory receptor 10H1 [K04257]
- 100347209: olfactory receptor 1094-like [K04257]
- OR12D3 (100347240): olfactory receptor 12D3 [K04257]
- 100347310: olfactory receptor 2A5 [K04257]
- 100347373: olfactory receptor 52I1 isoform X1 [K04257]
- 100347377: olfactory receptor 51I2-like [K04257]
- 100347383: LOW QUALITY PROTEIN: olfactory receptor 5AK2-like [K04257]
- 100347426: olfactory receptor 4L1 [K04257]
- 100347446: olfactory receptor 7A10-like [K04257]
- 100347449: putative gustatory receptor clone PTE01 [K04257]
- 100347460: olfactory receptor 10T2-like [K04257]
- 100347462: olfactory receptor 1086-like [K04257]
- OR6B1 (100347565): olfactory receptor 6B1 [K04257]
- 100347635: olfactory receptor 5G3-like [K04257]
- 100347636: olfactory receptor 2L3-like [K04257]
- 100347680: olfactory receptor 4M1 [K04257]
- 100347700: olfactory receptor 7A17-like [K04257]
- 100347717: olfactory receptor 1086-like [K04257]
- 100347813: olfactory receptor-like protein OLF3 [K04257]
- 100347856: calmodulin-like protein 3 [K02183]
- 100347870: olfactory receptor 8G1-like [K04257]
- 100347872: olfactory receptor 7C2-like [K04257]
- OR51D1 (100347873): olfactory receptor 51D1 [K04257]
- 100347877: olfactory receptor 2T27-like [K04257]
- 100347878: olfactory receptor 4D11-like [K04257]
- 100347881: olfactory receptor 5AK2-like [K04257]
- 100347882: olfactory receptor 2L3-like [K04257]
- 100347923: olfactory receptor 4S2 [K04257]
- 100347961: olfactory receptor 1086-like [K04257]
- 100348032: olfactory receptor 2B6 [K04257]
- 100348045: olfactory receptor 4B1-like [K04257]
- 100348061: olfactory receptor-like protein OLF3 [K04257]
- 100348120: olfactory receptor 51I2-like [K04257]
- 100348122: olfactory receptor 52R1-like [K04257]
- 100348166: olfactory receptor 11G2-like [K04257]
- 100348189: olfactory receptor 7A17-like [K04257]
- 100348193: putative gustatory receptor clone PTE01 [K04257]
- 100348206: olfactory receptor 10K1-like [K04257]
- 100348208: olfactory receptor 1086-like [K04257]
- 100348289: olfactory receptor 4B1 [K04257]
- 100348312: olfactory receptor-like protein OLF3 [K04257]
- 100348324: olfactory receptor 2Y1-like [K04257]
- OR10J5 (100348330): olfactory receptor 10J5 [K04257]
- 100348371: olfactory receptor 51F2-like [K04257]
- 100348375: LOW QUALITY PROTEIN: olfactory receptor 2T29-like [K04257]
- 100348376: olfactory receptor 4D10 [K04257]
- 100348438: putative olfactory receptor 2W6 [K04257]
- 100348461: olfactory receptor 5T3-like [K04257]
- 100348539: olfactory receptor 4B1-like [K04257]
- 100348575: olfactory receptor 2Y1-like [K04257]
- 100348623: olfactory receptor 51F1-like [K04257]
- OR51A4 (100348626): olfactory receptor 51A4-like isoform X2 [K04257]
- 100348628: olfactory receptor 4D9 [K04257]
- 100348673: olfactory receptor 11G2-like [K04257]
- 100348697: olfactory receptor 7A17-like [K04257]
- 100348701: olfactory receptor 7E24-like [K04257]
- 100348745: olfactory receptor 12D2-like [K04257]
- 100348798: olfactory receptor 4C3 [K04257]
- GNAL (100348829): G protein subunit alpha L [K04633]
- 100348837: olfactory receptor 10J1 [K04257]
- SLC24A4 (100348850): solute carrier family 24 (sodium/potassium/calcium exchanger), member 4 [K13752]
- 100348861: putative olfactory receptor 1F12P [K04257]
- 100348875: putative gustatory receptor clone PTE01 [K04257]
- OR51T1 (100348876): olfactory receptor 51T1 [K04257]
- 100348951: LOW QUALITY PROTEIN: olfactory receptor 18-like [K04257]
- 100348966: olfactory receptor 1094-like [K04257]
- 100349051: olfactory receptor 4C45-like [K04257]
- 100349120: olfactory receptor 8B8-like [K04257]
- 100349122: olfactory receptor 7C1-like [K04257]
- 100349126: olfactory receptor 51G2-like [K04257]
- 100349174: olfactory receptor 11H6 [K04257]
- RGS2 (100349268): regulator of G-protein signaling 2 [K18154]
- 100349303: olfactory receptor 4C45-like [K04257]
- 100349329: LOW QUALITY PROTEIN: olfactory receptor 2Y1-like [K04257]
- 100349334: olfactory receptor 10J3-like [K04257]
- 100349372: olfactory receptor 145-like isoform X1 [K04257]
- 100349375: olfactory receptor 52K2-like [K04257]
- 100349430: olfactory receptor 11G2-like isoform X1 [K04257]
- 100349470: olfactory receptor 5T2-like [K04257]
- CNGA3 (100349478): cyclic nucleotide gated channel alpha 3 [K04950]
- 100349555: olfactory receptor 2H1-like [K04257]
- 100349556: olfactory receptor 4C5-like [K04257]
- 100349590: olfactory receptor 10J3-like [K04257]
- 100349619: olfactory receptor 13A1 [K04257]
- 100349630: olfactory receptor 8B3-like [K04257]
- 100349633: olfactory receptor 52J3-like [K04257]
- 100349637: olfactory receptor 52A5-like [K04257]
- GRK3 (100349708): G protein-coupled receptor kinase 3 [K00910; EC 2.7.11.15]
- 100349714: putative gustatory receptor clone PTE01 [K04257]
- 100349726: olfactory receptor 8K3-like [K04257]
- 100349810: olfactory receptor 2G6 [K04257]
- 100349811: olfactory receptor 4C5-like [K04257]
- 100349842: LOW QUALITY PROTEIN: olfactory receptor 2Y1 [K04257]
- 100349877: olfactory receptor 6C75 [K04257]
- 100349888: olfactory receptor 8B3-like [K04257]
- 100349895: olfactory receptor 52P1-like [K04257]
- 100349897: olfactory receptor 10V1-like [K04257]
- 100349954: olfactory receptor 10A4-like [K04257]
- 100349979: olfactory receptor 8J2-like [K04257]
- OR2AE1 (100350049): olfactory receptor 2AE1 [K04257]
- 100350060: olfactory receptor 4C45-like [K04257]
- CALM1 (100350107): calmodulin 1 [K02183]
- 100350139: olfactory receptor 52A5-like [K04257]
- 100350143: olfactory receptor 51B2-like [K04257]
- 100350145: olfactory receptor 10V1-like [K04257]
- 100350189: olfactory receptor 11H4-like [K04257]
- 100350309: LOW QUALITY PROTEIN: olfactory receptor 4C45 [K04257]
- 100350378: olfactory receptor 8B3 [K04257]
- 100350380: olfactory receptor 52A1-like [K04257]
- 100350431: olfactory receptor 11H7-like [K04257]
- OR13H1 (100350442): olfactory receptor 13H1 [K04257]
- 100350465: olfactory receptor 8K5-like [K04257]
- 100350535: olfactory receptor 2AE1-like [K04257]
- 100350547: olfactory receptor 4C12-like [K04257]
- 100350571: olfactory receptor 56 [K04257]
- 100350606: olfactory receptor 6C4-like [K04257]
- 100350621: olfactory receptor 51G1-like [K04257]
- 100350625: olfactory receptor 51I2-like [K04257]
- 100350678: olfactory receptor 11H4 [K04257]
- 100350705: olfactory receptor 7D4-like [K04257]
- 100350801: olfactory receptor 4C46 isoform X2 [K04257]
- 100350829: olfactory receptor 10C1-like [K04257]
- 100350863: LOW QUALITY PROTEIN: olfactory receptor 6C4 [K04257]
- 100350878: LOW QUALITY PROTEIN: olfactory receptor 52Z1P-like [K04257]
- 100350959: olfactory receptor 7D4-like [K04257]
- OR5J2 (100350972): olfactory receptor 1052 [K04257]
- 100351057: olfactory receptor 4A47-like [K04257]
- 100351117: putative olfactory receptor 2W6 [K04257]
- 100351125: olfactory receptor 51G2-like [K04257]
- OR56B2 (100351129): putative olfactory receptor 56B2 [K04257]
- 100351208: olfactory receptor 10H2 [K04257]
- 100351210: olfactory receptor 7D4-like [K04257]
- 100351222: olfactory receptor 8K5-like [K04257]
- 100351310: olfactory receptor 4A47-like [K04257]
- 100351335: olfactory receptor 6N1 [K04257]
- 100351365: olfactory receptor 6C74 [K04257]
- 100351376: olfactory receptor 8B3-like [K04257]
- 100351379: olfactory receptor 51G2-like [K04257]
- 100351383: olfactory receptor 52N4-like [K04257]
- 100351471: olfactory receptor 8K3-like [K04257]
- OR6K6 (100351587): olfactory receptor 6K6 [K04257]
- 100351635: olfactory receptor 52N2-like [K04257]
- 100351673: olfactory receptor 2D2-like [K04257]
- 100351705: olfactory receptor 1361-like [K04257]
- 100351709: olfactory receptor 7G2-like [K04257]
- 100351721: olfactory receptor 8K3-like [K04257]
- 100351809: putative olfactory receptor 4A4 [K04257]
- 100351834: olfactory receptor 2Y1-like [K04257]
- 100351839: olfactory receptor 6K3-like [K04257]
- 100351879: olfactory receptor 8B3-like [K04257]
- 100351882: olfactory receptor 52Z1P-like [K04257]
- 100351886: olfactory receptor 56A3 [K04257]
- 100351965: olfactory receptor 7G2-like [K04257]
- OR8U3 (100351977): olfactory receptor 1038 isoform X1 [K04257]
- 100352083: olfactory receptor 2Y1-like [K04257]
- 100352087: olfactory receptor 6K3 [K04257]
- 100352112: olfactory receptor 6T1-like [K04257]
- 100352131: olfactory receptor 56A1 [K04257]
- OR9I1 (100352136): olfactory receptor 9I1 [K04257]
- 100352173: olfactory receptor 2D3-like [K04257]
- 100352216: putative gustatory receptor clone PTE03 [K04257]
- 100352229: olfactory receptor 5M9 [K04257]
- 100352230: olfactory receptor 2D3-like [K04257]
- 100352235: LOW QUALITY PROTEIN: olfactory receptor 1468 [K04257]
- 100352335: olfactory receptor 10-like [K04257]
- OR6K2 (100352339): olfactory receptor 6K2 [K04257]
- 100352364: olfactory receptor 6C75-like [K04257]
- 100352376: olfactory receptor 8B3-like isoform X4 [K04257]
- OR56B4 (100352382): olfactory receptor 688 [K04257]
- 100352387: olfactory receptor 5B12 [K04257]
- CALM2 (100352392): calmodulin 2 [K02183]
- 100352423: olfactory receptor 2B6-like [K04257]
- 100352465: olfactory receptor 24 [K04257]
- 100352476: olfactory receptor 5M3 [K04257]
- 100352478: olfactory receptor 2D3-like [K04257]
- 100352564: olfactory receptor 4A47-like [K04257]
- 100352628: olfactory receptor 2Z1-like [K04257]
- 100352634: olfactory receptor 8B8-like [K04257]
- 100352640: olfactory receptor 52B2 [K04257]
- 100352681: olfactory receptor 13-like [K04257]
- 100352736: olfactory receptor 5M11 [K04257]
- 100352770: olfactory receptor 2H1 [K04257]
- 100352848: olfactory receptor 2Y1-like [K04257]
- OR6S1 (100352861): olfactory receptor 6S1 [K04257]
- 100352890: olfactory receptor 145-like [K04257]
- 100352893: olfactory receptor 52D1-like [K04257]
- 100352901: olfactory receptor 5B3-like [K04257]
- 100352977: LOW QUALITY PROTEIN: olfactory receptor 10T2-like [K04257]
- 100353078: olfactory receptor 4A15-like [K04257]
- OR10X1 (100353107): olfactory receptor 10X1 [K04257]
- 100353143: LOW QUALITY PROTEIN: olfactory receptor 52H1-like [K04257]
- 100353183: olfactory receptor 2A12-like [K04257]
- 100353225: olfactory receptor 10T2-like [K04257]
- OR2K2 (100353230): olfactory receptor 2K2 [K04257]
- 100353327: olfactory receptor 4A5-like [K04257]
- OR6Y1 (100353360): olfactory receptor 6Y1 [K04257]
- 100353371: olfactory receptor 1468-like [K04257]
- 100353380: putative olfactory receptor 2W6 [K04257]
- 100353394: LOW QUALITY PROTEIN: olfactory receptor 8D1-like [K04257]
- 100353399: olfactory receptor 8A1 [K04257]
- 100353400: olfactory receptor 1030-like [K04257]
- 100353584: olfactory receptor 4A15-like [K04257]
- 100353612: olfactory receptor 10R2-like [K04257]
- 100353631: putative olfactory receptor 2B8 [K04257]
- 100353639: olfactory receptor 5V1-like [K04257]
- 100353645: olfactory receptor 149-like [K04257]
- 100353648: olfactory receptor 52D1-like [K04257]
- 100353652: olfactory receptor 5M10 [K04257]
- 100353856: olfactory receptor 2B11-like [K04257]
- 100353859: olfactory receptor 10R2-like [K04257]
- 100353893: olfactory receptor 8G5-like [K04257]
- 100353903: olfactory receptor 1440-like [K04257]
- OR1I1 (100353986): olfactory receptor 1I1 [K04257]
- 100354058: olfactory receptor 10G2 [K04257]
- 100354084: olfactory receptor 2AT4 [K04257]
- 100354089: olfactory receptor 4A15-like [K04257]
- 100354121: olfactory receptor 10R2 [K04257]
- 100354154: olfactory receptor 8G1-like [K04257]
- 100354156: olfactory receptor 52P1-like [K04257]
- 100354157: olfactory receptor 56-like [K04257]
- 100354160: olfactory receptor 1013-like [K04257]
- OR5A1 (100354164): olfactory receptor 5A1 [K04257]
- 100354307: olfactory receptor 10G2-like [K04257]
- 100354329: olfactory receptor 13J1 [K04257]
- OR2AT4 (100354331): LOW QUALITY PROTEIN: olfactory receptor 2AT4-like [K04257]
- 100354335: olfactory receptor 147-like [K04257]
- 100354336: olfactory receptor 4A15-like [K04257]
- 100354360: olfactory receptor 2M3-like [K04257]
- OR10K1 (100354366): olfactory receptor 10K1 [K04257]
- 100354396: olfactory receptor 2G3 [K04257]
- 100354404: olfactory receptor 52N4-like [K04257]
- 100354405: olfactory receptor 2L2-like [K04257]
- 100354407: olfactory receptor 1013-like [K04257]
- OR4D6 (100354411): olfactory receptor 4D6 [K04257]
- 100354516: olfactory receptor 8S1-like [K04257]
- OR4E1 (100354556): olfactory receptor 4E1 [K04257]
- 100354585: olfactory receptor 8G1-like [K04257]
- 100354618: olfactory receptor 10T2-like [K04257]
- 100354653: olfactory receptor 2C3 [K04257]
- 100354661: olfactory receptor 52N5 [K04257]
- 100354662: olfactory receptor 56-like [K04257]
- 100354664: olfactory receptor 9G4 [K04257]
- 100354669: olfactory receptor 4D11 [K04257]
- 100354842: olfactory receptor 4A15-like [K04257]
- 100354855: olfactory receptor 9K2-like [K04257]
- 100354867: olfactory receptor 56-like [K04257]
- 100354875: olfactory receptor 10K2 [K04257]
- CALM3 (100354905): calmodulin 3 [K02183]
- 100354909: olfactory receptor 2G3-like [K04257]
- 100354914: putative olfactory receptor 10D4 [K04257]
- 100354917: olfactory receptor 52N5-like [K04257]
- 100354918: olfactory receptor 2AG2 [K04257]
- 100354920: olfactory receptor 1013 [K04257]
- 100355116: olfactory receptor 12-like [K04257]
- OR10T2 (100355136): olfactory receptor 10T2 [K04257]
- 100355174: olfactory receptor 148-like [K04257]
- 100355176: olfactory receptor 52N2 [K04257]
- 100355347: olfactory receptor 8D1-like [K04257]
- 100355348: olfactory receptor 4A15-like [K04257]
- 100355405: olfactory receptor 1L6-like [K04257]
- 100355420: olfactory receptor 6F1 [K04257]
- 100355426: putative olfactory receptor 10D4 [K04257]
- 100355521: olfactory receptor 7E24-like [K04257]
- 100355528: olfactory receptor 8S1 [K04257]
- 100355598: olfactory receptor 140-like [K04257]
- 100355613: olfactory receptor 10A4-like [K04257]
- 100355668: olfactory receptor 14A16-like [K04257]
- 100355674: LOW QUALITY PROTEIN: olfactory receptor 10G7-like [K04257]
- 100355676: olfactory receptor 52E4-like [K04257]
- 100355681: olfactory receptor 10V1 [K04257]
- 100355809: olfactory receptor 5K1 [K04257]
- 100355813: olfactory receptor 4F15-like [K04257]
- 100355840: olfactory receptor 4C15 [K04257]
- 100355842: olfactory receptor 1009 [K04257]
- 100355911: olfactory receptor 6F1-like [K04257]
- 100355917: olfactory receptor 10G9 [K04257]
- OR5K3 (100356056): olfactory receptor 5K3 [K04257]
- 100356088: olfactory receptor 4P4-like [K04257]
- 100356089: olfactory receptor 1002-like [K04257]
- 100356160: olfactory receptor 14A16-like [K04257]
- 100356166: LOW QUALITY PROTEIN: olfactory receptor 10S1 [K04257]
- 100356167: LOW QUALITY PROTEIN: olfactory receptor 52E5 [K04257]
- 100356261: olfactory receptor 8A1 [K04257]
- OR6C74 (100356280): olfactory receptor 6C74 [K04257]
- 100356311: LOW QUALITY PROTEIN: olfactory receptor 5H8-like [K04257]
- 100356344: olfactory receptor 4C46-like [K04257]
- 100356346: olfactory receptor 4X2 [K04257]
- 100356375: olfactory receptor 2G3-like [K04257]
- 100356418: olfactory receptor 6F1-like [K04257]
- 100356487: olfactory receptor-like protein DTMT [K04257]
- 100356508: olfactory receptor 10H5 [K04257]
- 100356530: LOW QUALITY PROTEIN: olfactory receptor 14C36 [K04257]
- 100356543: olfactory receptor 6C74-like [K04257]
- 100356551: olfactory receptor 2A1/2A42 [K04257]
- 100356573: olfactory receptor 5H8-like [K04257]
- 100356605: olfactory receptor 4P4-like [K04257]
- 100356606: olfactory receptor 5AK2-like [K04257]
- 100356607: olfactory receptor 4X2-like [K04257]
- 100356632: putative olfactory receptor 2B3 [K04257]
- 100356635: olfactory receptor 2A12-like [K04257]
- 100356653: olfactory receptor 4D2 [K04257]
- 100356677: olfactory receptor 14A16-like [K04257]
- 100356683: olfactory receptor 147-like [K04257]
- 100356687: olfactory receptor 8D2-like isoform X1 [K04257]
- 100356740: olfactory receptor 1-like [K04257]
- 100356791: olfactory receptor 6C6-like [K04257]
- 100356800: olfactory receptor 13 [K04257]
- 100356822: olfactory receptor 5H8-like [K04257]
- 100356858: olfactory receptor 4X2-like [K04257]
- 100356887: olfactory receptor 10J1 [K04257]
- 100356904: olfactory receptor 4F3/4F16/4F29-like [K04257]
- 100356911: olfactory receptor 4D1-like [K04257]
- 100356936: olfactory receptor 6F1-like [K04257]
- 100356942: olfactory receptor 147-like [K04257]
- 100356944: olfactory receptor 56A4-like [K04257]
- 100357002: LOW QUALITY PROTEIN: olfactory receptor-like protein DTMT [K04257]
- OR2Z1 (100357014): olfactory receptor 2Z1 [K04257]
- 100357053: olfactory receptor 6C75 [K04257]
- 100357081: olfactory receptor 5AC2-like [K04257]
- 100357114: olfactory receptor 4P4 [K04257]
- 100357116: olfactory receptor 4X1 [K04257]
- 100357165: olfactory receptor 4D1 [K04257]
- 100357171: olfactory receptor 1L4 [K04257]
- 100357193: LOW QUALITY PROTEIN: olfactory receptor 1020-like [K04257]
- 100357201: olfactory receptor 56A4 [K04257]
- 100357256: olfactory receptor 1-like [K04257]
- 100357308: olfactory receptor 6C65-like [K04257]
- 100357370: olfactory receptor 4S2 [K04257]
- 100357372: olfactory receptor 140 [K04257]
- 100357414: olfactory receptor 4F3/4F16/4F29-like [K04257]
- 100357429: olfactory receptor 1L4-like [K04257]
- OR4D5 (100357456): olfactory receptor 4D5 isoform X1 [K04257]
- OR52L1 (100357458): olfactory receptor 52L1 [K04257]
- 100357460: olfactory receptor 147-like [K04257]
- 100357515: olfactory receptor-like protein DTMT [K04257]
- OR13D1 (100357539): olfactory receptor 13D1 [K04257]
- 100357568: olfactory receptor 6C65 [K04257]
- 100357628: olfactory receptor 4C11-like [K04257]
- 100357670: olfactory receptor 4F3/4F16/4F29-like [K04257]
- OR1B1 (100357685): LOW QUALITY PROTEIN: olfactory receptor 1B1 [K04257]
- OR1R1 (100357770): olfactory receptor 1L6 [K04257]
- 100357823: olfactory receptor 6C76 [K04257]
- 100357829: olfactory receptor 2F1 [K04257]
- 100357889: olfactory receptor 4C12-like [K04257]
- 100357929: olfactory receptor 4F15-like [K04257]
- 100357943: olfactory receptor 1361 isoform X1 [K04257]
- 100357979: LOW QUALITY PROTEIN: olfactory receptor 2T29-like [K04257]
- 100358032: putative olfactory receptor 3A4 [K04257]
- 100358056: olfactory receptor 13C8 [K04257]
- 100358083: olfactory receptor 6C2 [K04257]
- 100358146: olfactory receptor 4C46-like [K04257]
- 100358172: olfactory receptor 10J1-like [K04257]
- 100358174: olfactory receptor 11A1-like [K04257]
- 100358190: olfactory receptor 4F3/4F16/4F29-like [K04257]
- 100358202: olfactory receptor 1J4-like [K04257]
- OR52W1 (100358229): olfactory receptor 52W1 [K04257]
- 100358290: olfactory receptor 3A2-like [K04257]
- 100358341: olfactory receptor 6C70 [K04257]
- 100358406: olfactory receptor 4C11-like [K04257]
- 100358408: olfactory receptor 4C12-like [K04257]
- SLC8A2 (100358483): sodium/calcium exchanger 2 [K05849]
- CNGA4 (100358494): cyclic nucleotide gated channel alpha 4 [K04951]
- 100358496: olfactory receptor 145-like [K04257]
- 100358573: olfactory receptor 13C4 [K04257]
- 100358581: olfactory receptor 2AG1-like [K04257]
- 100358668: olfactory receptor 4A5-like [K04257]
- 100358714: olfactory receptor 4F4 [K04257]
- 100358843: olfactory receptor 2D3-like [K04257]
- 100358849: olfactory receptor 2W3 [K04257]
- 100358862: olfactory receptor 6C2-like [K04257]
- 100358929: olfactory receptor 4C11-like [K04257]
- 100359074: olfactory receptor 3A1 [K04257]
- 100359103: olfactory receptor 8B12-like [K04257]
- 100359120: olfactory receptor 6C2 [K04257]
- CNGB1 (100359123): cyclic nucleotide gated channel beta 1 [K04952]
- OR10G3 (100359155): olfactory receptor 10G3 [K04257]
- 100359191: olfactory receptor 4C11-like [K04257]
- 100359192: olfactory receptor 1052-like [K04257]
- 100359193: olfactory receptor 4C15-like [K04257]
- 100359265: olfactory receptor 2L13-like [K04257]
- 100359325: olfactory receptor 3A2-like [K04257]
- 103344950: olfactory receptor 51V1 [K04257]
- 103344970: olfactory receptor 6C1 [K04257]
- 103344993: olfactory receptor 10T2-like [K04257]
- 103345020: putative gustatory receptor clone PTE01 [K04257]
- GRK2 (103345045): G protein-coupled receptor kinase 2 [K00910; EC 2.7.11.15]
- 103345141: olfactory receptor 2B2 [K04257]
- 103345165: calmodulin-like protein 3 [K02183]
- 103347520: olfactory receptor 14I1 [K04257]
- 103348033: olfactory receptor 13C7-like [K04257]
- 103349087: olfactory receptor 8B3-like isoform X2 [K04257]
- 103350505: olfactory receptor 52N1 [K04257]
- 103350550: olfactory receptor 8G5-like [K04257]
- 103350558: olfactory receptor 8B3-like [K04257]
- 103350571: olfactory receptor 8B8-like [K04257]
- 103350849: olfactory receptor 51V1-like [K04257]
- OR6A2 (103350909): olfactory receptor 226 [K04257]
- 103351148: olfactory receptor 4K5 [K04257]
- 103351227: olfactory receptor 11H12-like [K04257]
- 103351486: olfactory receptor 1P1-like [K04257]
- 103351492: olfactory receptor 5W2-like [K04257]
- 103351513: olfactory receptor-like protein DTMT [K04257]
- 103351841: olfactory receptor 4C6-like [K04257]
- 103351890: olfactory receptor 1165-like [K04257]
- 103351898: olfactory receptor 5D18-like [K04257]
- 103351901: olfactory receptor 1020-like [K04257]
- 103352009: olfactory receptor 5B2-like [K04257]
- 108175373: olfactory receptor 13C7-like [K04257]
- 108175416: olfactory receptor 10J1-like [K04257]
- 108175711: olfactory receptor 7A17-like [K04257]
- 108175805: olfactory receptor 5-like [K04257]
- 108175951: olfactory receptor 2T27 [K04257]
- 108175964: olfactory receptor 7A17-like [K04257]
- 108176007: olfactory receptor 6F1 [K04257]
- 108176128: olfactory receptor 2G2-like [K04257]
- 108177318: olfactory receptor 2B11-like [K04257]
- 108177319: LOW QUALITY PROTEIN: olfactory receptor 2H2-like [K04257]
- 108177320: olfactory receptor 2W1-like [K04257]
- 108177322: putative olfactory receptor 2W6 [K04257]
- 108177323: putative olfactory receptor 2W6 [K04257]
- 108177324: putative olfactory receptor 2W6 [K04257]
- 108177326: putative olfactory receptor 2W6 [K04257]
- 108177327: olfactory receptor 2W1 [K04257]
- 108177328: putative olfactory receptor 2W6 [K04257]
- 108177329: putative olfactory receptor 2W6 [K04257]
- 108177330: olfactory receptor 2W1-like [K04257]
- 108177333: olfactory receptor 2B11-like [K04257]
- 108177579: olfactory receptor 10J4 [K04257]
- 108178137: olfactory receptor 148-like [K04257]
- OR6M1 (108178176): LOW QUALITY PROTEIN: olfactory receptor 6M1 [K04257]
- 108178258: olfactory receptor 51F2 [K04257]
- 108178278: olfactory receptor 4F21-like [K04257]
- 108178337: olfactory receptor 11H6-like [K04257]
- 108178369: olfactory receptor 11H6 [K04257]
- 108178519: olfactory receptor 1A1 [K04257]
- 127482569: olfactory receptor 1-like [K04257]
- 127482778: olfactory receptor 14C36-like [K04257]
- 127482931: olfactory receptor 10S1-like [K04257]
- 127484095: olfactory receptor 52I1-like [K04257]
- 127484351: olfactory receptor-like protein DTMT [K04257]
- 127484900: olfactory receptor 5T2-like [K04257]
- 127485159: olfactory receptor 2W3-like [K04257]
- 127485498: olfactory receptor 2T27-like [K04257]
- 127485504: LOW QUALITY PROTEIN: olfactory receptor 2AJ1-like [K04257]
- 127485915: LOW QUALITY PROTEIN: olfactory receptor 2T11-like [K04257]
- 127485917: olfactory receptor 2T27-like [K04257]
- 127486241: olfactory receptor 2T2-like [K04257]
- 127486242: olfactory receptor 2H1-like [K04257]
- 127486243: olfactory receptor 2H1-like [K04257]
- 127486262: olfactory receptor 2W3-like isoform X1 [K04257]
- 127486264: olfactory receptor 2M3-like [K04257]
- 127486266: olfactory receptor 2AK2-like [K04257]
- 127486269: olfactory receptor 2L13-like [K04257]
- 127486270: olfactory receptor 2L8-like [K04257]
- 127486303: olfactory receptor 145-like [K04257]
- 127486304: olfactory receptor 145-like [K04257]
- 127486480: olfactory receptor 56 [K04257]
- 127486695: olfactory receptor 56-like [K04257]
- 127486702: olfactory receptor 56-like [K04257]
- 127486775: regulator of G-protein signaling 2 [K18154]
- 127487386: olfactory receptor 6C2-like [K04257]
- 127487403: olfactory receptor 6C2-like [K04257]
- 127488834: olfactory receptor 2H1-like [K04257]
- 127488835: olfactory receptor 2H1-like [K04257]
- 127488837: olfactory receptor 2T27-like [K04257]
- 127488913: olfactory receptor 14I1-like [K04257]
- 127488914: olfactory receptor 2G6 [K04257]
- 127488934: olfactory receptor 2T2-like [K04257]
- 127488935: olfactory receptor 2G6 [K04257]
- 127489280: guanine nucleotide-binding protein G(I)/G(S)/G(T) subunit beta-1 [K04536]
- 127489552: olfactory receptor 2T6-like [K04257]
- 127489553: olfactory receptor 2T1 [K04257]
- 127489555: LOW QUALITY PROTEIN: olfactory receptor 2T11-like [K04257]
- 127489557: olfactory receptor 2T27-like [K04257]
- GNG13 (127489712): guanine nucleotide-binding protein G(I)/G(S)/G(O) subunit gamma-13 [K04547]
- 127489733: olfactory receptor 2W3-like [K04257]
- 127489734: olfactory receptor 2W3-like [K04257]
- 127489735: olfactory receptor 11L1-like [K04257]
- 127489783: olfactory receptor 1L8-like [K04257]
- 127489927: olfactory receptor 11L1-like [K04257]
- 127490103: LOW QUALITY PROTEIN: olfactory receptor 5T2-like [K04257]
- 127490105: olfactory receptor 1086-like [K04257]
- 127490244: olfactory receptor 8J2-like [K04257]
- 127490245: olfactory receptor 8K3-like [K04257]
- 127490246: olfactory receptor 8K3-like [K04257]
- 127491027: olfactory receptor 6C2-like isoform X1 [K04257]
- 127491028: olfactory receptor 6C2-like [K04257]
- OR10P1 (127491029): olfactory receptor 10P1-like [K04257]
- 127491030: olfactory receptor 6C2-like [K04257]
- 127491031: olfactory receptor 6C4-like [K04257]
- 127491032: olfactory receptor 6C4 [K04257]
- 127492726: olfactory receptor 4A15-like [K04257]
- 127492775: olfactory receptor 4C45-like [K04257]
- 127492828: olfactory receptor 8J2-like [K04257]
- 127492845: olfactory receptor 2Y1-like [K04257]
- 127492846: olfactory receptor 5AK2-like [K04257]
- 127492847: olfactory receptor 2Y1 [K04257]
- 127493276: olfactory receptor 2W1-like [K04257]
- 127493660: LOW QUALITY PROTEIN: olfactory receptor 1052-like [K04257]

[Compounds on the reference map, across all species]
AMP; Calcium cation; GMP; Potassium cation; 3',5'-Cyclic AMP; Cl-; 3',5'-Cyclic GMP; Sodium cation

[Related pathways]
- Purine metabolism; cAMP signaling pathway

[References]
- Kaupp UB. Olfactory signalling in vertebrates and insects: differences and commonalities. Nat Rev Neurosci 11:188-200 (2010) doi:10.1038/nrn2789
- Peterlin Z et al. The state of the art of odorant receptor deorphanization: a report from the orphanage. J Gen Physiol 143:527-42 (2014) doi:10.1085/jgp.201311151
- Kato A and Touhara K. Mammalian olfactory receptors: pharmacology, G protein coupling and desensitization. Cell Mol Life Sci 66:3743-53 (2009) doi:10.1007/s00018-009-0111-6
- Firestein S. How the olfactory system makes sense of scents. Nature 413:211-8 (2001) doi:10.1038/35093026
- Ache BW and Young JM. Olfaction: diverse species, conserved principles. Neuron 48:417-30 (2005) doi:10.1016/j.neuron.2005.10.022
- Zufall F and Leinders-Zufall T. The cellular and molecular basis of odor adaptation. Chem Senses 25:473-81 (2000) doi:10.1093/chemse/25.4.473
- Lodovichi C and Belluscio L. Odorant receptors in the formation of the olfactory bulb circuitry. Physiology (Bethesda) 27:200-12 (2012) doi:10.1152/physiol.00015.2012
- Kohout TA and Lefkowitz RJ. Regulation of G protein-coupled receptor kinases and arrestins during receptor desensitization. Mol Pharmacol 63:9-18 (2003) doi:10.1124/mol.63.1.9
- De Palo G et al. A dynamical feedback model for adaptation in the olfactory transduction pathway. Biophys J 102:2677-86 (2012) doi:10.1016/j.bpj.2012.04.040
- Zufall F and Munger SD. Receptor guanylyl cyclases in mammalian olfactory function. Mol Cell Biochem 334:191-7 (2010) doi:10.1007/s11010-009-0325-9
- Duda T and Sharma RK. Ca2+-modulated ONE-GC odorant signal transduction. FEBS Lett 583:1327-30 (2009) doi:10.1016/j.febslet.2009.03.036
